salidroside biosynthesis

Organism: Zostera marina
Source: ZmarinaCyc enzyme list, placed on PMN pathways by enzyme name (computationally predicted pathway/genome database)

Reactions in order:
1. L-tyrosine + H+ => tyramine + CO2 (EC 4.1.1.28, 4.1.1.25; TYROSINE-DECARBOXYLASE-RXN)
   enzyme: tyrosine decarboxylase, encoded by Zosma02g07650, Zosma02g07730, Zosma04g13880, Zosma04g20890, Zosma04g20960
2. tyramine + dioxygen + H2O => (4-hydroxyphenyl)acetaldehyde + ammonium + hydrogen peroxide (EC 1.4.3.4; RXN-5821)
   no enzyme is linked to this step in the database
3. H+ + (4-hydroxyphenyl)acetaldehyde + NADH => 4-tyrosol + NAD+ (EC 1.1.1.1; RXN3O-4113)
   no enzyme is linked to this step in the database
4. 4-tyrosol + UDP-α-D-glucose => salidroside + UDP + H+ (RXN-12370)
   no enzyme is linked to this step in the database

Genes (5): Zosma02g07650, Zosma02g07730, Zosma04g13880, Zosma04g20890, Zosma04g20960

Identifier: PWY-6802
Pathway class: Secondary Metabolite Biosynthesis
Evidence in the reference record: computational

Summary (from the reference record of this pathway):
salidroside is an important pharmaceutical compound isolated from Rhodiola species. These species are mainly found in alpine regions of Asia and Scandinavia. salidroside is an adaptogen with medicinal properties such as anti-fatigue, anti-senescence and anti-radiation effects. Natural habitats are limiting for its continuous supply and the cultivation of this plant requires 4-5 years, therefore, alternate ways to produce salidroside have been explored using in vitro studies. salidroside is a phenylethanoid glycoside and is derived from phenylalanine or L-tyrosine. Over expression of PAL gene did not increase salidroside production as shown in this study [PMID 18426479]. salidroside production, using Rhodiola sachalinensis hairy roots induced by Agrobacterium rhizogenes gave promising yields. The optimal concentration of the precursors; tyrosol, phenylalanine and L-tyrosine along with elicitor concentration was established in this study [PMID 17329834]. salidroside is mainly found in the roots. The glycosylation of tyrosol is the final step of the biosynthesis of salidroside, the glycosyltransferases responsible for salidroside biosynthesis have been isolated [PMID 21497865] and [PMID 17333022]. The biosynthesis of tyrosol was worked out latter; its precursor was thought to be tyramine, which is synthesized from L-tyrosine. The isolation and over expression of a tyrosine decarboxylase resulted in the increase in tyrosol and salidroside production, indicating its role in the biosynthesis of salidroside [PMID 21538102]. Further, in this study [PMID 15227984] it has been shown that red light promotes salidroside production but decreases the plant biomass.
